Urate degradation in Chitinophaga agrisoli

Class: Purine metabolism. Proteins placed by automatic annotation (unreviewed entries).

Sub-pathway: (S)-allantoin from urate
Step 1 of 3: factor independent urate hydroxylase (EC 1.7.3.3). Genes: pucL (F0L74_15785, A0A5B2VST7)
  urate + O2 + H2O = 5-hydroxyisourate + H2O2 [RHEA:21368]
